# Glycerophospholipid metabolism - Rickettsia typhi B9991CWPP
KEGG pathway rtb00564
Organism: Rickettsia typhi B9991CWPP (Prokaryotes > Bacteria > Alphaproteobacteria > Rickettsia)
Derived from the reference map by orthology, which does not show that the pathway is active here.
Class: Metabolism > Lipid metabolism

Phosphatidylethanolamine (PE) biosynthesis, PA => PS => PE (module M00093, complete in this genome):
(1) Phosphatidate => CDP-diacylglycerol. CTP + Phosphatidate <=> Diphosphate + CDP-diacylglycerol (R01799, EC 2.7.7.41). Catalysed by phosphatidate cytidylyltransferase: RTB9991CWPP_02030.
(2) CDP-diacylglycerol => Phosphatidylserine. CDP-diacylglycerol + L-Serine <=> CMP + Phosphatidylserine (R01800, EC 2.7.8.8). Catalysed by CDP-diacylglycerol---serine O-phosphatidyltransferase: RTB9991CWPP_01140.
(3) Phosphatidylserine => Phosphatidylethanolamine. Phosphatidylserine <=> Phosphatidylethanolamine + CO2 (R02055, EC 4.1.1.65). Catalysed by phosphatidylserine decarboxylase: RTB9991CWPP_01135.

Further reactions:
- Phosphatidylcholine => Phosphatidate. Phosphatidylcholine + H2O <=> Phosphatidate + Choline (R01310, EC 3.1.4.4). Catalysed by phospholipase D: RTB9991CWPP_03875.
- sn-Glycerol 3-phosphate <=> Glycerone phosphate. sn-Glycerol 3-phosphate + NAD+ <=> Glycerone phosphate + NADH + H+ (R00842, EC 1.1.1.94). Catalysed by glycerol-3-phosphate dehydrogenase (NAD(P)+): gpsA (RTB9991CWPP_02120).
- 1-Acyl-sn-glycerol 3-phosphate => Phosphatidate. Phosphatidate + CoA <=> 1-Acyl-sn-glycerol 3-phosphate + Acyl-CoA (R02241, EC 2.3.1.51). Catalysed by 1-acyl-sn-glycerol-3-phosphate acyltransferase: RTB9991CWPP_02245.
- sn-Glycerol 3-phosphate <=> Glycerone phosphate. sn-Glycerol 3-phosphate + NADP+ <=> Glycerone phosphate + NADPH + H+ (R00844, EC 1.1.1.94). Catalysed by glycerol-3-phosphate dehydrogenase (NAD(P)+): gpsA.
- Phosphatidylethanolamine => Phosphatidate. Phosphatidylethanolamine + H2O <=> Ethanolamine + Phosphatidate (R02051, EC 3.1.4.4). Catalysed by phospholipase D: RTB9991CWPP_03875.
- 2-Acyl-sn-glycero-3-phosphoethanolamine => Phosphatidylethanolamine. Acyl-[acyl-carrier protein] + 2-Acyl-sn-glycero-3-phosphoethanolamine <=> Acyl-carrier protein + Phosphatidylethanolamine (R04864, EC 2.3.1.40). Catalysed by acyl-[acyl-carrier-protein]-phospholipid O-acyltransferase / long-chain-fatty-acid--[acyl-carrier-protein] ligase: RTB9991CWPP_02945.
- Phosphatidylglycerophosphate => Phosphatidylglycerol. Phosphatidylglycerophosphate + H2O <=> Phosphatidylglycerol + Orthophosphate (R02029, EC 3.1.3.27). Catalysed by phosphatidylglycerophosphatase A: RTB9991CWPP_03535.
- CDP-diacylglycerol + Phosphatidylglycerol => Cardiolipin. Phosphatidylglycerol + CDP-diacylglycerol <=> Cardiolipin + CMP (R02030, EC 2.7.8.41). Catalysed by cardiolipin synthase (CMP-forming): RTB9991CWPP_00395.

Modules complete in this genome:
- Phosphatidylethanolamine (PE) biosynthesis, PA => PS => PE (M00093)
